Protein modification > phosphorylation > TKL protein kinase superfamily > protein kinase (PERK)
Eucalyptus grandis, MapMan bin assignment (PLAZA 5.0)

Identifier: 18.4.1.22
Parent bin: Protein modification > phosphorylation > TKL protein kinase superfamily

Genes assigned to this bin (11):
Eucgr.J02971 LOC104420720 LOC104423102 LOC104424046 LOC104424172 LOC104424173 LOC104433531 LOC104435574 LOC104439917 LOC104440339 LOC104454932
